Actinobacillus pleuropneumoniae 14-032
======================================

Carbohydrate-active enzymes of this genome, by CAZy family (locus or protein name [GenBank protein]).
Taxonomy ID: 715
Lineage: cellular organisms; Bacteria; Pseudomonadati; Pseudomonadota; Gammaproteobacteria; Pasteurellales; Pasteurellaceae; Actinobacillus
Glycoside Hydrolases (GH) in 14 proteins; GlycosylTransferases (GT) in 39 proteins; Carbohydrate Esterases (CE) in 3 proteins; Carbohydrate-Binding Modules (CBM) in 7 proteins

GH2 (1): ACQP45_04890 [XTL48464.1]
GH3 (1): ACQP45_05715 (NagZ) [XTL46642.1]
GH20 (1): ACQP45_05615 [XTL46624.1]
GH23 (4): ACQP45_08280 (MltC) [XTL47105.1]; ACQP45_03295 [XTL48169.1]; ACQP45_07035 (MltF) [XTL46881.1]; ACQP45_05125 [XTL46529.1]
GH32 (1): ACQP45_10725 [XTL47537.1]
GH77 (1): ACQP45_06335 (MalQ) [XTL46756.1]
GH102 (1): ACQP45_04000 (MltA) [XTL48299.1]
GH103 (1): ACQP45_03095 [XTL48132.1]
GT2 (10): ACQP45_05290 [XTL46561.1]; ACQP45_05285 [XTL46560.1]; ACQP45_07610 [XTL46985.1]; ACQP45_09120 [XTL47261.1]; ACQP45_07890 [XTL47034.1]; ACQP45_07590 [XTL46981.1]; ACQP45_10185 (PgaC) [XTL47438.1]; ACQP45_00265 [XTL47600.1]; ACQP45_02210 [XTL47968.1]; ACQP45_07600 [XTL46983.1]
GT4 (1): ACQP45_08850 [XTL47210.1]
GT5 (1): ACQP45_01855 (GlgA) [XTL47899.1]
GT9 (5): ACQP45_02220 [XTL47970.1]; ACQP45_04815 [XTL48450.1]; ACQP45_07300 (RfaC) [XTL46924.1]; ACQP45_00970 [XTL47734.1]; ACQP45_07305 (WaaF) [XTL46925.1]
GT19 (1): ACQP45_00035 (LpxB) [XTL47555.1]
GT25 (2): ACQP45_05300 [XTL46563.1]; ACQP45_04820 [XTL48451.1]
GT26 (1): ACQP45_09305 (WecG) [XTL47292.1]
GT28 (1): ACQP45_00090 (MurG) [XTL47566.1]
GT30 (1): ACQP45_05815 (WaaA) [XTL46661.1]
GT32 (1): ACQP45_09885 [XTL47384.1]
GT35 (2): ACQP45_01860 [XTL47900.1]; ACQP45_06295 (GlgP) [XTL46748.1]
GT41 (1): ACQP45_08845 [XTL47209.1]
GT51 (3): ACQP45_02505 (MtgA) [XTL48026.1]; ACQP45_07800 (MrcB) [XTL47020.1]; ACQP45_01015 [XTL47743.1]
GT56 (1): ACQP45_09295 [XTL47290.1]
GT107+GT107 (1): ACQP45_08525 [XTL47152.1]
GT111 (1): ACQP45_07585 [XTL46980.1]
GT119 (2): ACQP45_00085 (FtsW) [XTL47565.1]; ACQP45_09030 (RodA) [XTL47243.1]
GT120 (1): ACQP45_09300 (WzyE) [XTL47291.1]
GT121 (1): ACQP45_05810 [XTL46660.1]
GT129 (1): ACQP45_05295 [XTL46562.1]
GTnc (1): ACQP45_04825 [XTL48452.1]
CE4+GH153 (1): ACQP45_10180 (PgaB) [XTL47437.1]
CE9 (1): ACQP45_08145 (NagA) [XTL47085.1]
CE11 (1): ACQP45_00120 (LpxC) [XTL47572.1]
CBM13 (1): ACQP45_10305 [XTL47461.1]
CBM48+GH13 (2): ACQP45_01840 (GlgB) [XTL47896.1]; ACQP45_01845 (GlgX) [XTL47897.1]
CBM50 (4): ACQP45_09570 (LysM) [XTL47330.1]; ACQP45_05835 [XTL46665.1]; ACQP45_10225 (NlpD) [XTL47446.1]; ACQP45_10215 [XTL47444.1]